# Secondary metabolism > terpenoids > terpene biosynthesis > isopentenyl phosphate kinase

Organism: Punica granatum
Source: MapMan bin assignment (PLAZA 5.0)

Genes assigned to this bin (1):
- PGR102G0611

Identifier: 9.1.4.1
Parent bin: Secondary metabolism > terpenoids > terpene biosynthesis
